Pentose phosphate pathway in Flaviramulus basaltis

Class: Carbohydrate degradation. Proteins placed by automatic annotation (unreviewed entries).

Sub-pathway: D-glyceraldehyde 3-phosphate and beta-D-fructose 6-phosphate from D-ribose 5-phosphate and D-xylulose 5-phosphate (non-oxidative stage)
Step 2 of 3: transaldolase (EC 2.2.1.2). Genes: tal (SAMN05428642_101232, A0A1K2IAE6)
  D-sedoheptulose 7-phosphate + D-glyceraldehyde 3-phosphate = D-erythrose 4-phosphate + beta-D-fructose 6-phosphate [RHEA:17053]

Sub-pathway: D-ribulose 5-phosphate from D-glucose 6-phosphate (oxidative stage)
Step 3 of 3: phosphogluconate dehydrogenase (NADP(+)-dependent, decarboxylating) (EC 1.1.1.44). Genes: SAMN05428642_1021118 (A0A1K2IL99)
  6-phospho-D-gluconate + NADP(+) = D-ribulose 5-phosphate + CO2 + NADPH [RHEA:10116]
